Monobactam biosynthesis - Pigmentibacter sp. JX0631
KEGG pathway pij00261
Organism: Pigmentibacter sp. JX0631 (Prokaryotes > Bacteria > Bdellovibrionota > Pigmentibacter)
Derived from the reference map by orthology, which does not show that the pathway is active here.
Class: Metabolism > Biosynthesis of other secondary metabolites

Monobactams are beta-lactam antibiotics containing a monocyclic beta-lactam nucleus, which is structurally different from penicillin and cephalosporin core structures with another fused ring. This diagram shows biosynthesis of nocardicin A, a naturally occurring monobactam, via the pentapeptide formed by condensation of L-4-hydroxyphenylglycine (L-pHPG), L-arginine and L-serine. Other naturally occurring monobactams are also shown but the biosynthetic pathway is not yet fully characterized. Sulfazecin and other 3-aminomonobactamic acid derivatives are derived from serine or threonine, and tabtoxinine-beta-lactam is a phytotoxin. Aztreonam, a synthetic monobactam originally isolated as SQ 26,180 from Chromobacterium violaceum, is the first clinically used monobactam.

Reactions
L-Aspartate => 4-Phospho-L-aspartate. ATP + L-Aspartate <=> ADP + 4-Phospho-L-aspartate (R00480, EC 2.7.2.4). Catalysed by aspartate kinase: QEJ31_04620, QEJ31_04870.
Pyruvate + L-Aspartate 4-semialdehyde => (2S,4S)-4-Hydroxy-2,3,4,5-tetrahydrodipicolinate. L-Aspartate 4-semialdehyde + Pyruvate <=> (2S,4S)-4-Hydroxy-2,3,4,5-tetrahydrodipicolinate + H2O (R10147, EC 4.3.3.7). Catalysed by 4-hydroxy-tetrahydrodipicolinate synthase: dapA (QEJ31_02360).
(2S,4S)-4-Hydroxy-2,3,4,5-tetrahydrodipicolinate => 2,3,4,5-Tetrahydrodipicolinate. 2,3,4,5-Tetrahydrodipicolinate + NAD+ + H2O <=> (2S,4S)-4-Hydroxy-2,3,4,5-tetrahydrodipicolinate + NADH + H+ (R04198, EC 1.17.1.8). Catalysed by 4-hydroxy-tetrahydrodipicolinate reductase: QEJ31_04135.
(2S,4S)-4-Hydroxy-2,3,4,5-tetrahydrodipicolinate => 2,3,4,5-Tetrahydrodipicolinate. 2,3,4,5-Tetrahydrodipicolinate + NADP+ + H2O <=> (2S,4S)-4-Hydroxy-2,3,4,5-tetrahydrodipicolinate + NADPH + H+ (R04199, EC 1.17.1.8). Catalysed by 4-hydroxy-tetrahydrodipicolinate reductase: QEJ31_04135.

Other genes on the map
QEJ31_01270: aspartate-semialdehyde dehydrogenase [K00133; EC 1.2.1.11]
